ecModel (Yeast-Species-GEMs, ec_Tetrapisispora_phaffii_GEM): Histidine metabolism
Organism: Tetrapisispora phaffii
20 reactions and 12 genes.

1. aldehyde dehydrogenase (3-aminopropanal, NAD) (r_0172), EC 1.2.1.3
   3-aminopropanal + H2O + NAD → beta-alanine + 2 H+ + NADH  (cytoplasm)
   Genes: HFD1 or ALD2

2. aldehyde dehydrogenase (acetaldehyde, NADP) (r_0173), EC 1.2.1.4
   acetaldehyde + H2O + NADP(+) → acetate + 2 H+ + NADPH  (cytoplasm)
   Genes: ALD6

3. aldehyde dehydrogenase (acetylaldehyde, NAD) (r_0174), EC 1.2.1.5
   acetaldehyde + H2O + NAD → acetate + 2 H+ + NADH  (mitochondrion)
   Genes: ALD4

4. aldehyde dehydrogenase (acetylaldehyde, NADP) (r_0175), EC 1.2.1.5
   acetaldehyde + H2O + NADP(+) → acetate + 2 H+ + NADPH  (mitochondrion)
   Genes: ALD5 or ALD4

5. aldehyde dehydrogenase (indole-3-acetaldehyde, NAD) (r_0176), EC 1.2.1.5
   H2O + indol-3-ylacetaldehyde + NAD → 2 H+ + indole-3-acetate + NADH  (mitochondrion)
   Genes: ALD4

6. aldehyde dehydrogenase (indole-3-acetaldehyde, NADP) (r_0177), EC 1.2.1.4
   H2O + indol-3-ylacetaldehyde + NADP(+) → 2 H+ + indole-3-acetate + NADPH  (cytoplasm)
   Genes: ALD6

7. aldehyde dehydrogenase (indole-3-acetaldehyde, NADP) (r_0178), EC 1.2.1.5
   H2O + indol-3-ylacetaldehyde + NADP(+) → 2 H+ + indole-3-acetate + NADPH  (mitochondrion)
   Genes: ALD5 or ALD4

8. aldehyde dehydrogenase (phenylacetaldehyde, NAD) (r_0185), EC 1.2.1.3
   H2O + NAD + phenylacetaldehyde → 2 H+ + NADH + phenylacetic acid  (cytoplasm)
   Genes: ALD2

9. Aminobutyraldehyde dehydrogenase (r_0201), EC 1.2.1.5
   4-aminobutanal + H2O + NAD → gamma-aminobutyrate + 2 H+ + NADH  (mitochondrion)
   Genes: ALD4

10. ATP phosphoribosyltransferase (r_0225), EC 2.4.2.17
   ATP + PRPP → 5-phosphoribosyl-ATP + diphosphate  (cytoplasm)
   Genes: HIS1

11. phosphoribosyl-ATP pyrophosphatase (No1) (r_0910No1)
   5-phosphoribosyl-ATP + H2O + 7.9365e-06 prot_G8BU80 → 1-(5-phosphoribosyl)-5'-AMP + diphosphate + H+  (cytoplasm)
   Genes: HIS4

12. phosphoribosyl-AMP cyclohydrolase (No1) (r_0909No1)
   1-(5-phosphoribosyl)-5'-AMP + H2O + 7.9365e-06 prot_G8BU80 → 1-(5-phospho-D-ribosyl)-5-[(5-phospho-D-ribosylamino)methylideneamino]imidazole-4-carboxamide  (cytoplasm)
   Genes: HIS4

13. 1-(5-phosphoribosyl)-5-[(5-phosphoribosylamino)methylideneamino)imidazole-4-carboxamide isomerase (No1) (r_0007No1)
   1-(5-phospho-D-ribosyl)-5-[(5-phospho-D-ribosylamino)methylideneamino]imidazole-4-carboxamide + 8.6806e-06 prot_G8BQT9 → 5-[(5-phospho-1-deoxy-D-ribulos-1-ylamino)methylideneamino]-1-(5-phospho-D-ribosyl)imidazole-4-carboxamide  (cytoplasm)
   Genes: HIS6

14. Imidazole-glycerol-3-phosphate synthase (No1) (r_0563No1)
   5-[(5-phospho-1-deoxy-D-ribulos-1-ylamino)methylideneamino]-1-(5-phospho-D-ribosyl)imidazole-4-carboxamide + L-glutamine + 1.2626e-05 prot_G8BYT8 → AICAR + D-erythro-1-(imidazol-4-yl)glycerol 3-phosphate + H+ + L-glutamate  (cytoplasm)
   Genes: HIS7

15. imidazoleglycerol-phosphate dehydratase (No1) (r_0564No1)
   D-erythro-1-(imidazol-4-yl)glycerol 3-phosphate + 0.00010753 prot_G8BMR4 → 3-(imidazol-4-yl)-2-oxopropyl dihydrogen phosphate + H2O  (cytoplasm)
   Genes: HIS3

16. histidinol-phosphate transaminase (r_0538), EC 2.6.1.9
   3-(imidazol-4-yl)-2-oxopropyl dihydrogen phosphate + L-glutamate → 2-oxoglutarate + L-histidinol phosphate  (cytoplasm)
   Genes: HIS5

17. histidinol-phosphatase (No1) (r_0537No1)
   H2O + L-histidinol phosphate + 6.6138e-07 prot_G8BN21 → L-histidinol + phosphate  (cytoplasm)
   Genes: HIS2

18. histidinol dehydrogenase (No1) (r_0536No1)
   H2O + L-histidinol + 2 NAD + 7.9365e-06 prot_G8BU80 → 3 H+ + L-histidine + 2 NADH  (cytoplasm)
   Genes: HIS4

19. acetaldehyde dehydrogenase (r_2116), EC 1.2.1.3
   acetaldehyde + H2O + NAD → acetate + H+ + NADH  (cytoplasm)
   Genes: HFD1 or ALD2 or ALD5 or ALD4

20. raffinose invertase (No1) (r_4042No1)
   raffinose [extracellular] + 8.6806e-06 prot_G8BQT9 [cytoplasm] → D-fructose [extracellular] + melibiose [extracellular]
   Genes: HIS6